MapMan bin: Multi-process regulation > ppGpp (hyperphosphorylated guanylate) signalling > bifunctional ppGpp synthetase and hydrolase (RSH)
Species: Amborella trichopoda
Database: MapMan bin assignment (PLAZA 5.0)
Identifier: 27.13.2
Parent bin: Multi-process regulation > ppGpp (hyperphosphorylated guanylate) signalling

Genes assigned to this bin (1):
- ATR0598G350
